Organism: Salinimonas marina. Proteins placed by automatic annotation (unreviewed entries).

Sub-pathway: dUMP from dCTP (dUTP route)
Step 1 of 2: dCTP deaminase (EC 3.5.4.13). Genes: dcd (IT774_06020, A0A7S9DZA7)
  dCTP + H2O + H(+) = dUTP + NH4(+) [RHEA:22680]

Pathway: dUMP biosynthesis (pyrimidine metabolism) in Salinimonas marina.
